Regulon: KN538713.1_FG098 targets
Species: Oryza longistaminata
Database: PlantRegMap
Method: promoter scan with the factor's binding motif, no further support

Genes with the motif in their promoter (653):
AMDW01014292.1_FG001, AMDW01019377.1_FG001, AMDW01031952.1_FG001, AMDW01032974.1_FG001, AMDW01035182.1_FG001, AMDW01035671.1_FG001, AMDW01036666.1_FG001, AMDW01037166.1_FG001, AMDW01038203.1_FG001, AMDW01038453.1_FG001, AMDW01038471.1_FG001, AMDW01039577.1_FG001, AMDW01039699.1_FG001, AMDW01039989.1_FG001, AMDW01040004.1_FG001, AMDW01040052.1_FG001, AMDW01040057.1_FG001, AMDW01040362.1_FG001, AMDW01040363.1_FG001, AMDW01040563.1_FG001, AMDW01040661.1_FG001, AMDW01040721.1_FG001, AMDW01040745.1_FG001, AMDW01040813.1_FG001, AMDW01053625.1_FG001,
AMDW01066110.1_FG001, AMDW01067785.1_FG001, AMDW01075584.1_FG001, AMDW01076784.1_FG002, AMDW01083494.1_FG001, AMDW01085484.1_FG001, AMDW01128631.1_FG001, KN538681.1_FG009, KN538681.1_FG106, KN538681.1_FG134, KN538682.1_FG016, KN538682.1_FG117, KN538682.1_FG127, KN538682.1_FG270, KN538683.1_FG034, KN538684.1_FG056, KN538684.1_FG067, KN538684.1_FG195, KN538685.1_FG007, KN538686.1_FG178, KN538687.1_FG003, KN538687.1_FG195, KN538688.1_FG038, KN538688.1_FG046, KN538688.1_FG178,
KN538689.1_FG014, KN538690.1_FG008, KN538691.1_FG058, KN538691.1_FG110, KN538692.1_FG042, KN538692.1_FG068, KN538693.1_FG099, KN538696.1_FG012, KN538698.1_FG029, KN538700.1_FG037, KN538705.1_FG005, KN538707.1_FG007, KN538709.1_FG042, KN538710.1_FG101, KN538711.1_FG058, KN538712.1_FG004, KN538713.1_FG087, KN538715.1_FG006, KN538717.1_FG014, KN538717.1_FG020, KN538717.1_FG074, KN538717.1_FG090, KN538717.1_FG092, KN538721.1_FG003, KN538721.1_FG060,
KN538721.1_FG102, KN538723.1_FG049, KN538726.1_FG005, KN538731.1_FG010, KN538732.1_FG037, KN538733.1_FG060, KN538735.1_FG009, KN538738.1_FG035, KN538740.1_FG058, KN538742.1_FG007, KN538743.1_FG007, KN538745.1_FG025, KN538745.1_FG034, KN538745.1_FG075, KN538746.1_FG007, KN538746.1_FG014, KN538747.1_FG005, KN538749.1_FG011, KN538751.1_FG062, KN538756.1_FG011, KN538756.1_FG015, KN538758.1_FG020, KN538759.1_FG021, KN538759.1_FG027, KN538760.1_FG016,
KN538760.1_FG049, KN538761.1_FG031, KN538762.1_FG005, KN538764.1_FG025, KN538765.1_FG003, KN538765.1_FG058, KN538767.1_FG005, KN538770.1_FG002, KN538770.1_FG027, KN538770.1_FG031, KN538770.1_FG047, KN538771.1_FG048, KN538773.1_FG003, KN538774.1_FG019, KN538775.1_FG011, KN538776.1_FG012, KN538776.1_FG036, KN538777.1_FG006, KN538779.1_FG020, KN538782.1_FG024, KN538785.1_FG062, KN538786.1_FG018, KN538788.1_FG006, KN538788.1_FG031, KN538791.1_FG014,
KN538794.1_FG006, KN538794.1_FG010, KN538795.1_FG029, KN538795.1_FG046, KN538800.1_FG033, KN538801.1_FG032, KN538802.1_FG026, KN538803.1_FG024, KN538804.1_FG009, KN538805.1_FG002, KN538806.1_FG006, KN538806.1_FG049, KN538807.1_FG047, KN538808.1_FG006, KN538808.1_FG044, KN538810.1_FG031, KN538818.1_FG011, KN538819.1_FG041, KN538819.1_FG052, KN538820.1_FG024, KN538822.1_FG014, KN538824.1_FG012, KN538825.1_FG003, KN538831.1_FG056, KN538833.1_FG014,
KN538833.1_FG064, KN538839.1_FG003, KN538839.1_FG006, KN538840.1_FG006, KN538845.1_FG017, KN538852.1_FG002, KN538852.1_FG005, KN538853.1_FG034, KN538855.1_FG032, KN538857.1_FG023, KN538858.1_FG001, KN538860.1_FG006, KN538863.1_FG023, KN538865.1_FG025, KN538868.1_FG014, KN538869.1_FG005, KN538870.1_FG019, KN538871.1_FG025, KN538878.1_FG033, KN538881.1_FG002, KN538882.1_FG005, KN538886.1_FG025, KN538893.1_FG003, KN538894.1_FG063, KN538896.1_FG010,
KN538896.1_FG012, KN538898.1_FG006, KN538899.1_FG003, KN538905.1_FG003, KN538907.1_FG004, KN538909.1_FG017, KN538912.1_FG004, KN538912.1_FG010, KN538912.1_FG013, KN538913.1_FG008, KN538914.1_FG013, KN538915.1_FG023, KN538916.1_FG001, KN538917.1_FG008, KN538920.1_FG025, KN538923.1_FG004, KN538927.1_FG008, KN538928.1_FG003, KN538930.1_FG014, KN538930.1_FG019, KN538931.1_FG009, KN538933.1_FG017, KN538937.1_FG010, KN538938.1_FG021, KN538940.1_FG010,
KN538942.1_FG017, KN538944.1_FG001, KN538945.1_FG006, KN538945.1_FG007, KN538952.1_FG002, KN538952.1_FG013, KN538954.1_FG003, KN538954.1_FG006, KN538956.1_FG014, KN538960.1_FG008, KN538963.1_FG011, KN538976.1_FG010, KN538978.1_FG003, KN538980.1_FG011, KN538981.1_FG014, KN538983.1_FG013, KN538985.1_FG017, KN538994.1_FG001, KN538995.1_FG023, KN539004.1_FG009, KN539004.1_FG011, KN539006.1_FG005, KN539006.1_FG006, KN539013.1_FG005, KN539016.1_FG006,
KN539016.1_FG008, KN539018.1_FG007, KN539020.1_FG009, KN539023.1_FG004, KN539028.1_FG002, KN539029.1_FG007, KN539030.1_FG001, KN539033.1_FG002, KN539036.1_FG007, KN539040.1_FG007, KN539042.1_FG003, KN539042.1_FG017, KN539046.1_FG014, KN539046.1_FG016, KN539047.1_FG009, KN539066.1_FG005, KN539068.1_FG004, KN539083.1_FG011, KN539088.1_FG013, KN539089.1_FG005, KN539097.1_FG006, KN539101.1_FG007, KN539104.1_FG012, KN539104.1_FG019, KN539108.1_FG006,
KN539110.1_FG004, KN539114.1_FG012, KN539125.1_FG001, KN539131.1_FG009, KN539140.1_FG004, KN539140.1_FG009, KN539142.1_FG012, KN539148.1_FG008, KN539152.1_FG014, KN539155.1_FG016, KN539156.1_FG002, KN539156.1_FG003, KN539157.1_FG003, KN539161.1_FG017, KN539174.1_FG012, KN539176.1_FG005, KN539177.1_FG005, KN539179.1_FG002, KN539179.1_FG005, KN539179.1_FG007, KN539180.1_FG008, KN539180.1_FG015, KN539189.1_FG007, KN539190.1_FG003, KN539199.1_FG003,
KN539205.1_FG017, KN539208.1_FG001, KN539210.1_FG004, KN539216.1_FG005, KN539222.1_FG012, KN539227.1_FG015, KN539231.1_FG006, KN539241.1_FG019, KN539242.1_FG010, KN539242.1_FG011, KN539246.1_FG003, KN539250.1_FG002, KN539251.1_FG001, KN539252.1_FG006, KN539252.1_FG007, KN539252.1_FG015, KN539254.1_FG002, KN539256.1_FG006, KN539262.1_FG009, KN539263.1_FG001, KN539274.1_FG003, KN539274.1_FG004, KN539276.1_FG004, KN539288.1_FG010, KN539290.1_FG001,
KN539290.1_FG008, KN539290.1_FG010, KN539303.1_FG004, KN539310.1_FG017, KN539314.1_FG011, KN539320.1_FG003, KN539324.1_FG001, KN539325.1_FG008, KN539329.1_FG008, KN539336.1_FG009, KN539336.1_FG010, KN539337.1_FG010, KN539337.1_FG015, KN539338.1_FG003, KN539343.1_FG004, KN539343.1_FG006, KN539348.1_FG004, KN539352.1_FG007, KN539353.1_FG008, KN539360.1_FG004, KN539371.1_FG005, KN539376.1_FG005, KN539377.1_FG001, KN539379.1_FG002, KN539381.1_FG004,
KN539389.1_FG004, KN539391.1_FG004, KN539397.1_FG009, KN539398.1_FG004, KN539400.1_FG007, KN539403.1_FG013, KN539410.1_FG006, KN539413.1_FG011, KN539415.1_FG012, KN539416.1_FG001, KN539424.1_FG004, KN539435.1_FG001, KN539436.1_FG005, KN539438.1_FG002, KN539453.1_FG008, KN539454.1_FG004, KN539460.1_FG009, KN539469.1_FG005, KN539475.1_FG007, KN539477.1_FG017, KN539479.1_FG003, KN539479.1_FG011, KN539482.1_FG003, KN539483.1_FG009, KN539488.1_FG002,
KN539493.1_FG003, KN539497.1_FG002, KN539503.1_FG001, KN539505.1_FG002, KN539506.1_FG003, KN539507.1_FG003, KN539518.1_FG001, KN539521.1_FG011, KN539524.1_FG005, KN539525.1_FG003, KN539531.1_FG008, KN539540.1_FG005, KN539546.1_FG006, KN539550.1_FG006, KN539553.1_FG004, KN539559.1_FG002, KN539559.1_FG004, KN539577.1_FG005, KN539586.1_FG003, KN539586.1_FG006, KN539591.1_FG006, KN539591.1_FG007, KN539593.1_FG011, KN539599.1_FG002, KN539602.1_FG001,
KN539606.1_FG007, KN539614.1_FG006, KN539615.1_FG006, KN539617.1_FG007, KN539621.1_FG002, KN539630.1_FG002, KN539630.1_FG003, KN539630.1_FG006, KN539637.1_FG001, KN539659.1_FG005, KN539672.1_FG005, KN539677.1_FG001, KN539692.1_FG002, KN539692.1_FG005, KN539695.1_FG003, KN539697.1_FG002, KN539714.1_FG001, KN539722.1_FG006, KN539724.1_FG005, KN539737.1_FG008, KN539739.1_FG003, KN539740.1_FG005, KN539743.1_FG007, KN539757.1_FG001, KN539757.1_FG004,
KN539762.1_FG004, KN539764.1_FG003, KN539766.1_FG002, KN539773.1_FG002, KN539778.1_FG009, KN539779.1_FG003, KN539779.1_FG007, KN539780.1_FG001, KN539787.1_FG002, KN539799.1_FG002, KN539803.1_FG001, KN539815.1_FG005, KN539831.1_FG002, KN539833.1_FG006, KN539837.1_FG001, KN539843.1_FG007, KN539844.1_FG003, KN539872.1_FG002, KN539875.1_FG003, KN539876.1_FG005, KN539878.1_FG005, KN539888.1_FG006, KN539913.1_FG004, KN539923.1_FG002, KN539925.1_FG003,
KN539926.1_FG002, KN539943.1_FG001, KN539943.1_FG003, KN539946.1_FG007, KN539951.1_FG001, KN539959.1_FG003, KN539970.1_FG001, KN539976.1_FG010, KN539980.1_FG001, KN539980.1_FG004, KN539985.1_FG002, KN540007.1_FG004, KN540009.1_FG007, KN540012.1_FG003, KN540017.1_FG002, KN540024.1_FG002, KN540067.1_FG008, KN540072.1_FG005, KN540080.1_FG005, KN540081.1_FG002, KN540090.1_FG003, KN540097.1_FG003, KN540103.1_FG001, KN540104.1_FG004, KN540106.1_FG006,
KN540110.1_FG001, KN540110.1_FG002, KN540122.1_FG004, KN540130.1_FG003, KN540135.1_FG006, KN540138.1_FG004, KN540148.1_FG005, KN540173.1_FG004, KN540186.1_FG002, KN540187.1_FG005, KN540202.1_FG001, KN540216.1_FG005, KN540218.1_FG004, KN540222.1_FG008, KN540229.1_FG004, KN540256.1_FG002, KN540284.1_FG003, KN540298.1_FG002, KN540303.1_FG001, KN540310.1_FG002, KN540315.1_FG002, KN540322.1_FG006, KN540325.1_FG002, KN540349.1_FG002, KN540359.1_FG002,
KN540363.1_FG003, KN540366.1_FG003, KN540381.1_FG003, KN540389.1_FG002, KN540397.1_FG001, KN540419.1_FG002, KN540419.1_FG005, KN540420.1_FG005, KN540431.1_FG002, KN540431.1_FG004, KN540431.1_FG005, KN540443.1_FG006, KN540447.1_FG002, KN540455.1_FG004, KN540457.1_FG007, KN540466.1_FG004, KN540473.1_FG001, KN540475.1_FG002, KN540488.1_FG001, KN540488.1_FG002, KN540503.1_FG003, KN540503.1_FG006, KN540557.1_FG002, KN540567.1_FG002, KN540567.1_FG003,
KN540567.1_FG005, KN540598.1_FG001, KN540626.1_FG003, KN540641.1_FG002, KN540656.1_FG005, KN540658.1_FG002, KN540674.1_FG001, KN540714.1_FG005, KN540715.1_FG005, KN540743.1_FG002, KN540750.1_FG003, KN540759.1_FG001, KN540789.1_FG001, KN540802.1_FG003, KN540821.1_FG001, KN540915.1_FG001, KN540915.1_FG003, KN540915.1_FG007, KN540916.1_FG002, KN540932.1_FG003, KN540937.1_FG001, KN540946.1_FG003, KN540952.1_FG001, KN540952.1_FG004, KN540968.1_FG004,
KN540974.1_FG003, KN540978.1_FG003, KN540998.1_FG004, KN541002.1_FG001, KN541006.1_FG003, KN541051.1_FG001, KN541071.1_FG002, KN541076.1_FG005, KN541084.1_FG004, KN541087.1_FG002, KN541113.1_FG003, KN541135.1_FG004, KN541139.1_FG002, KN541142.1_FG003, KN541195.1_FG006, KN541236.1_FG001, KN541238.1_FG002, KN541246.1_FG001, KN541257.1_FG001, KN541265.1_FG002, KN541269.1_FG001, KN541298.1_FG002, KN541332.1_FG004, KN541368.1_FG001, KN541380.1_FG001,
KN541472.1_FG001, KN541474.1_FG001, KN541486.1_FG001, KN541501.1_FG002, KN541507.1_FG001, KN541518.1_FG004, KN541548.1_FG001, KN541552.1_FG004, KN541553.1_FG002, KN541579.1_FG002, KN541580.1_FG001, KN541585.1_FG003, KN541591.1_FG002, KN541594.1_FG002, KN541622.1_FG004, KN541629.1_FG001, KN541629.1_FG004, KN541633.1_FG002, KN541633.1_FG003, KN541674.1_FG001, KN541681.1_FG001, KN541691.1_FG001, KN541732.1_FG007, KN541738.1_FG002, KN541765.1_FG001,
KN541799.1_FG003, KN541801.1_FG001, KN541808.1_FG001, KN541857.1_FG004, KN541858.1_FG002, KN541861.1_FG003, KN541905.1_FG001, KN541925.1_FG001, KN541962.1_FG002, KN541962.1_FG003, KN541993.1_FG002, KN542000.1_FG002, KN542009.1_FG001, KN542031.1_FG001, KN542034.1_FG001, KN542038.1_FG002, KN542065.1_FG001, KN542083.1_FG002, KN542095.1_FG001, KN542113.1_FG001, KN542121.1_FG001, KN542135.1_FG001, KN542173.1_FG002, KN542185.1_FG003, KN542204.1_FG001,
KN542230.1_FG002, KN542258.1_FG002, KN542277.1_FG002, KN542297.1_FG001, KN542339.1_FG003, KN542341.1_FG001, KN542365.1_FG001, KN542402.1_FG002, KN542419.1_FG004, KN542435.1_FG002, KN542458.1_FG001, KN542498.1_FG001, KN542525.1_FG004, KN542598.1_FG001, KN542617.1_FG001, KN542632.1_FG002, KN542690.1_FG001, KN542707.1_FG001, KN542709.1_FG001, KN542721.1_FG001, KN542738.1_FG001, KN542774.1_FG002, KN542783.1_FG001, KN542850.1_FG002, KN542863.1_FG001,
KN542951.1_FG001, KN542996.1_FG002, KN543031.1_FG002, KN543039.1_FG002, KN543051.1_FG002, KN543106.1_FG001, KN543234.1_FG001, KN543274.1_FG002, KN543391.1_FG001, KN543550.1_FG002, KN543563.1_FG002, KN543596.1_FG002, KN543650.1_FG001, KN543733.1_FG001, KN544135.1_FG001, KN544146.1_FG001, KN544483.1_FG001, KN544488.1_FG001, KN544496.1_FG001, KN544715.1_FG001, KN544812.1_FG001, KN545059.1_FG001, KN545379.1_FG001, KN545623.1_FG001, KN545702.1_FG001,
KN545949.1_FG001, KN546120.1_FG001, KN546695.1_FG001
